serine racemization

Organism: Dianthus caryophyllus
Source: CarnationCyc enzyme list, placed on PMN pathways by enzyme name (computationally predicted pathway/genome database)

Identifier: PWY-8140
Pathway class: Other Amino Acid Biosynthesis
Evidence in the reference record: experimental

Reaction steps:
1. L-serine <=> D-serine (EC 5.1.1.10, 5.1.1.18; 5.1.1.18-RXN)
   enzyme: serine racemase, encoded by DCA57352, DCA15780

Genes (2): DCA57352, DCA15780
